Pyrimidine salvage in bacterium AB1

Genome GCA_001729625.1 (Other_Bacteria); 2 of 11 orthologous groups present.

- NrdB, Ribonucleotide reductase beta subunit (COG0208; EC 1.17.4.1): AB837_00031 (AOP70129.1, 325 aa)
  a 2'-deoxyribonucleoside 5'-diphosphate + [thioredoxin]-disulfide + H2O = a ribonucleoside 5'-diphosphate + [thioredoxin]-dithiol
- NrdA, Ribonucleotide reductase alpha subunit (COG0209; EC 1.17.4.1): AB837_00030 (AOP70128.1, 626 aa)
  a 2'-deoxyribonucleoside 5'-diphosphate + [thioredoxin]-disulfide + H2O = a ribonucleoside 5'-diphosphate + [thioredoxin]-dithiol
Not found in this genome: Cdd (COG0295), SsnA (COG0402), Upp (COG0035), PyrR (COG2065), Udk (COG0572), DeoA (COG0213), Tdk (COG1435), Udp (COG2820), URH1 (COG1957)
